MapMan bin: DNA damage response > base excision repair (BER) > DNA ligase (LIG1)
Species: Physcomitrium patens
Database: MapMan bin assignment (MapMan store resource 542)
Identifier: 14.5.5
Parent bin: DNA damage response > base excision repair (BER)

Genes assigned to this bin (2):
- pp3c13_20200v3.1
- pp3c13_20209v3.1
